Clusters of the STRING functional association network
Organism: Helianthus annuus

Mixed, incl. 26S proteasome regulatory subunit P45-like, and PCI/PINT associated module: RPN8A, A0A251S7F1, A0A251S8H9, RPN10, A0A251THA9, RPT1A, A0A251U139, PRS6B, PSD11, RPT5B, PRS4
26S proteasome regulatory subunit P45-like, and 26S proteasome non-ATPase regulatory subunit 4: RPN8A, RPN10, A0A251THA9, RPT1A, RPT5B, PRS4
Proteasome accessory complex: RPN1A, A0A251RNK9, PSMD6, RPT2a, PSMD3, RPN12a, PSD13, PSMD7, A0A251SZA2, A0A251TA90, PSMD2, RPT5A, A0A251TCR9, A0A251TJE8, A0A251TUA7, PSDE, PSMD4, A0A251U9L0, PRS6B-2, A0A251UMF8, A0A251URS5, A0A251UWT5, A0A251V5M3, A0A251VBJ6, ATS9, A0A251VJ51
Proteasome regulatory particle, lid subcomplex, and Proteasome-activating activity: RPN1A, A0A251RNK9, RPN12a, A0A251TA90, A0A251TCR9, A0A251TJE8, PRS6B-2, A0A251UMF8, A0A251URS5, A0A251UWT5, A0A251VBJ6
Proteasome-activating activity, and Nuclear proteasome complex: A0A251TA90, A0A251TCR9, A0A251TJE8, PRS6B-2, A0A251UMF8, A0A251URS5
Proteasome accessory complex: PSMD6, RPT2a, PSMD3, PSD13, PSMD7, PSMD2, RPT5A, PSMD4, A0A251V5M3, ATS9
Mixed, incl. 26S proteasome non-ATPase regulatory subunit 4, and 26S Proteasome non-ATPase regulatory subunit 7/8: RPT2a, PSMD7, RPT5A, PSMD4, A0A251V5M3
Proteasome subunit beta 4, and Regulation of RAS by GAPs: A0A251RM95, A0A251RQ99, A0A251S3Y0, A0A251TVF7, PBG1
Mixed, incl. XPC-binding domain, and Transglutaminase-like: A0A251RQN5, CDC48B, ATX3, UBQL1, A0A251SBX7, A0A251TRQ3, AtPNG1
Proteasome assembly chaperone 3, and Proteasome maturation factor Ump1: A0A251SIR4, A0A251SJ56, A0A251T5Q8, A0A251TN90, A0A251UF83
Microtubule severing: A0A251RMP6, A0A251S053, A0A251S9L2, ERH3, KTNA1, A0A251V2B9
Peptidase S1C, and Metalloenzyme, LuxS/M16 peptidase-like: A0A251S8Q7, A0A251SLG4, DGP14, A0A251TXV2, DEGP8, DegP9, DegP10, DegP7, A0A251UBM9, A0A251UC71, A0A251UMC1, A0A251UTH7, A0A251UYW7, A0A251V177, A0A251V1I7, A0A251VAX0, DEG15
Peptidase S1C, and Peptidase M16, C-terminal: A0A251S8Q7, A0A251SLG4, DGP14, A0A251TXV2, DEGP8, DegP9, DegP10, A0A251UMC1, A0A251V177, A0A251V1I7, A0A251VAX0, DEG15
Peptidase S1C, and Peptidase M16, C-terminal: A0A251SLG4, A0A251TXV2, DEGP8, A0A251V177, A0A251V1I7, DEG15
Mixed, incl. Synthesis of active ubiquitin: roles of E1 and E2 enzymes, and E3 ubiquitin-protein ligase HECTD1/TRIP12-like: UBC5, A0A251RNQ9, UBC8, UBC21, A0A251S508, A0A251S7L4, MMZ2, A0A251SB25, A0A251SCN6, A0A251SIY1, A0A251SKR4, UEV1D-4, HUB2, A0A251SVV3, A0A251SXS1, A0A251SXU9, A0A251SZ08, A0A251T0W4, A0A251T163, A0A251T1Z3, A0A251T2K4, A0A251T5D9, A0A251T8A8, UBC5A, A0A251TB60, UPL4, A0A251TFI9, KAK, A0A251TRH5, A0A251TUF5, A0A251TUK6, A0A251TWM9, UBC18, UBC27, UBE2N, UBC33, UBC13, A0A251U6N0, A0A251UC43, A0A251UHV1, UBC1, A0A251UJ00, A0A251UJ91, UPL6, RDO4, UBC32, FAD4, A0A251UV17, A0A251UV50, ATCHIP, A0A251UW00, A0A251UX69, ATUBA1, A0A251UYU0, A0A251V260, A0A251VAK7, A0A251VDX5, A0A251VE09, A0A251VGD9, A0A251VKZ7
Mixed, incl. Synthesis of active ubiquitin: roles of E1 and E2 enzymes, and E3 ubiquitin-protein ligase HECTD1/TRIP12-like: A0A251RNQ9, UBC8, UBC21, A0A251S508, A0A251S7L4, A0A251SB25, A0A251SCN6, A0A251SIY1, A0A251SKR4, HUB2, A0A251SXS1, A0A251SXU9, A0A251SZ08, A0A251T0W4, A0A251T163, A0A251T1Z3, A0A251T2K4, A0A251T5D9, A0A251T8A8, UPL4, A0A251TFI9, KAK, A0A251TRH5, A0A251TUF5, A0A251TUK6, A0A251TWM9, UBC18, UBC27, UBE2N, UBC33, UBC13, A0A251U6N0, A0A251UHV1, UBC1, A0A251UJ00, A0A251UJ91, UPL6, RDO4, UBC32, A0A251UV17, A0A251UV50, A0A251UW00, A0A251UX69, ATUBA1, A0A251UYU0, A0A251V260, A0A251VDX5, A0A251VE09, A0A251VGD9, A0A251VKZ7
Mixed, incl. Synthesis of active ubiquitin: roles of E1 and E2 enzymes, and E3 ubiquitin-protein ligase HECTD1/TRIP12-like: A0A251RNQ9, UBC8, UBC21, A0A251S508, A0A251SB25, A0A251SCN6, A0A251SIY1, A0A251SKR4, HUB2, A0A251SXU9, A0A251SZ08, A0A251T0W4, A0A251T163, A0A251T1Z3, A0A251T2K4, A0A251T5D9, UPL4, A0A251TFI9, KAK, A0A251TRH5, A0A251TUF5, A0A251TUK6, A0A251TWM9, UBC18, UBC27, UBE2N, UBC13, A0A251U6N0, A0A251UHV1, UBC1, A0A251UJ00, A0A251UJ91, UPL6, RDO4, UBC32, A0A251UV17, A0A251UV50, A0A251UW00, A0A251UX69, ATUBA1, A0A251UYU0, A0A251V260, A0A251VDX5, A0A251VE09, A0A251VKZ7
Mixed, incl. Synthesis of active ubiquitin: roles of E1 and E2 enzymes, and E3 ubiquitin-protein ligase HECTD1/TRIP12-like: A0A251RNQ9, UBC21, A0A251SCN6, HUB2, A0A251SZ08, A0A251T0W4, A0A251T1Z3, A0A251T2K4, A0A251T5D9, UPL4, KAK, A0A251TUF5, A0A251TUK6, UBC27, UBE2N, UBC13, A0A251U6N0, A0A251UHV1, UBC1, A0A251UJ00, A0A251UJ91, UPL6, A0A251UV17, A0A251UV50, A0A251UX69, ATUBA1, A0A251UYU0, A0A251V260, A0A251VKZ7
Mixed, incl. E3 ubiquitin-protein ligase HECTD1/TRIP12-like, and Synthesis of active ubiquitin: roles of E1 and E2 enzymes: A0A251RNQ9, UBC21, A0A251SCN6, A0A251SZ08, A0A251T0W4, A0A251T1Z3, A0A251T2K4, A0A251T5D9, UPL4, KAK, A0A251TUF5, UBC27, UBE2N, UBC13, A0A251U6N0, A0A251UHV1, UBC1, A0A251UJ00, A0A251UJ91, UPL6, A0A251UX69, ATUBA1, A0A251UYU0, A0A251V260
Mixed, incl. E3 ubiquitin-protein ligase HECTD1/TRIP12-like, and E3 ubiquitin-protein ligase ELL-like: A0A251RNQ9, A0A251SCN6, A0A251SZ08, A0A251T0W4, A0A251T1Z3, A0A251T2K4, UPL4, KAK, A0A251TUF5, UBE2N, A0A251UHV1, A0A251UJ00, A0A251UJ91, UPL6, A0A251UX69, A0A251UYU0, A0A251V260
Mixed, incl. E3 ubiquitin-protein ligase HECTD1/TRIP12-like, and Ubiquitin-activating enzyme E1: A0A251RNQ9, A0A251SZ08, A0A251T0W4, A0A251T1Z3, UPL4, KAK, UBE2N, A0A251UJ00, A0A251UJ91, A0A251UX69, A0A251UYU0
E3 ubiquitin-protein ligase HECTD1/TRIP12-like, and E3 ubiquitin-protein ligase ELL-like: A0A251T0W4, UPL4, KAK, A0A251UJ91, A0A251UYU0
E3 ubiquitin-protein ligase ELL-like, and E3 ubiquitin-protein ligase HECTD1/TRIP12-like: A0A251SCN6, A0A251T2K4, A0A251TUF5, A0A251UHV1, UPL6, A0A251V260
Ubiquitin carrier protein 27, UBA domain, and Ubiquitin-activating enzyme E1: UBC21, UBC27, UBC13, UBC1, ATUBA1
Mixed, incl. Synthesis of active ubiquitin: roles of E1 and E2 enzymes, and NUMOD3 motif: UBC8, A0A251S508, A0A251SIY1, A0A251SKR4, A0A251T163, A0A251TFI9, A0A251TWM9, UBC32, A0A251UW00, A0A251VDX5, A0A251VE09
NUMOD3 motif, and Cellular response to water stimulus: A0A251S508, A0A251SKR4, A0A251T163, A0A251TFI9, UBC32, A0A251VE09
Ubiquitin activating enzyme activity, and Synthesis of active ubiquitin: roles of E1 and E2 enzymes: UBC8, A0A251SIY1, A0A251TWM9, A0A251UW00, A0A251VDX5
CHIP , U-box domain, and Activated TAK1 mediates p38 MAPK activation: A0A251SVV3, A0A251UC43, FAD4, ATCHIP, A0A251VAK7
Protein K63-linked ubiquitination: A0A251SQJ1, A0A251T2Q2, A0A251T601, A0A251V942, A0A251VSJ8
Mixed, incl. E3 ubiquitin-protein ligase KEG, and Ubiquitin homologues: A0A251RMV7, A0A251RQK4, A0A251RS48, A0A251RSI4, A0A251RU22, RAD23B, A0A251S2R9, A0A251S3F1, A0A251S5P3, A0A251S6R9, A0A251S712, A0A251S8S7, A0A251S9B7, A0A251S9M0, A0A251SB40, A0A251SCX5, VPS25, UBQL1-2, A0A251SM00, A0A251SVG2, VPS25-2, SPA3, A0A251T2R1, A0A251T5L5, A0A251T6H9, A0A251T941, A0A251TB20, A0A251TBY8, A0A251TKI3, A0A251TU46, DSK2, UBC29, A0A251U0W0, A0A251U3W9, A0A251U6Y3, A0A251U6Y6, A0A251U8S8, A0A251UKU4, A0A251UNR8, KEG, A0A251V0G9, A0A251V9L3, A0A251VNE1, A0A251VQ89, A0A251VRD0, A0A251VRF5, PRT1, UBB, A0A251VSR6, A0A251VTV2
Mixed, incl. E3 ubiquitin-protein ligase KEG, and Heat shock chaperonin-binding: A0A251RMV7, A0A251RQK4, A0A251RS48, A0A251RU22, RAD23B, A0A251S2R9, A0A251S3F1, A0A251S5P3, A0A251S6R9, A0A251S712, A0A251S8S7, A0A251S9B7, A0A251S9M0, A0A251SB40, A0A251SCX5, VPS25, UBQL1-2, A0A251SM00, A0A251SVG2, VPS25-2, SPA3, A0A251T2R1, A0A251T5L5, A0A251T6H9, A0A251T941, A0A251TB20, A0A251TBY8, A0A251TKI3, A0A251TU46, DSK2, UBC29, A0A251U0W0, A0A251U3W9, A0A251U6Y6, A0A251U8S8, A0A251UKU4, A0A251UNR8, KEG, A0A251V9L3, A0A251VNE1, A0A251VQ89, A0A251VRF5, PRT1, UBB, A0A251VTV2
Mixed, incl. Positive regulation of histone ubiquitination, and Heat shock chaperonin-binding: A0A251RMV7, A0A251RQK4, A0A251RS48, A0A251RU22, RAD23B, A0A251S2R9, A0A251S3F1, A0A251S5P3, A0A251S6R9, A0A251S712, A0A251S8S7, A0A251S9M0, A0A251SB40, A0A251SCX5, VPS25, UBQL1-2, A0A251SM00, A0A251SVG2, VPS25-2, SPA3, A0A251T5L5, A0A251T6H9, A0A251T941, A0A251TB20, A0A251TBY8, A0A251TKI3, A0A251TU46, DSK2, UBC29, A0A251U0W0, A0A251U6Y6, A0A251U8S8, A0A251UKU4, KEG, A0A251V9L3, A0A251VQ89, A0A251VRF5, PRT1, UBB, A0A251VTV2
Mixed, incl. Positive regulation of histone ubiquitination, and Heat shock chaperonin-binding: A0A251RMV7, A0A251RQK4, A0A251RS48, A0A251RU22, RAD23B, A0A251S2R9, A0A251S3F1, A0A251S5P3, A0A251S6R9, A0A251S712, A0A251S8S7, A0A251S9M0, A0A251SB40, A0A251SCX5, VPS25, UBQL1-2, A0A251SVG2, VPS25-2, SPA3, A0A251T5L5, A0A251T6H9, A0A251T941, A0A251TB20, A0A251TKI3, A0A251TU46, DSK2, UBC29, A0A251U0W0, A0A251U8S8, A0A251UKU4, A0A251VQ89, PRT1, A0A251VTV2
Mixed, incl. Heat shock chaperonin-binding, and Positive regulation of histone ubiquitination: A0A251RMV7, A0A251RQK4, A0A251RS48, A0A251RU22, RAD23B, A0A251S2R9, A0A251S3F1, A0A251S5P3, A0A251S6R9, A0A251S8S7, A0A251SCX5, VPS25, UBQL1-2, VPS25-2, A0A251T5L5, A0A251T6H9, A0A251TB20, A0A251TKI3, A0A251TU46, DSK2, UBC29, A0A251U0W0, A0A251U8S8, A0A251UKU4, A0A251VQ89, PRT1, A0A251VTV2
Mixed, incl. Heat shock chaperonin-binding, and Ubiquitin-dependent protein catabolic process via the N-end rule pathway: A0A251RMV7, A0A251RS48, A0A251RU22, RAD23B, A0A251S2R9, A0A251S5P3, A0A251S6R9, A0A251S8S7, VPS25, UBQL1-2, VPS25-2, A0A251T5L5, A0A251TB20, A0A251TKI3, A0A251TU46, DSK2, A0A251U0W0, A0A251U8S8, A0A251UKU4, A0A251VQ89, PRT1, A0A251VTV2
Mixed, incl. Heat shock chaperonin-binding, and Ubiquitin-dependent protein catabolic process via the N-end rule pathway: A0A251RMV7, A0A251RS48, A0A251RU22, RAD23B, A0A251S2R9, A0A251S5P3, A0A251S6R9, UBQL1-2, A0A251T5L5, A0A251TKI3, A0A251TU46, DSK2, A0A251U0W0, A0A251U8S8, A0A251VQ89, PRT1, A0A251VTV2
Heat shock chaperonin-binding, and Ubiquitin-dependent protein catabolic process via the N-end rule pathway: A0A251RMV7, A0A251RU22, RAD23B, A0A251S2R9, A0A251S6R9, UBQL1-2, A0A251T5L5, A0A251TU46, DSK2, A0A251U0W0, A0A251VQ89, PRT1
XPC-binding domain, and Ubiquitin-dependent protein catabolic process via the N-end rule pathway: A0A251RU22, RAD23B, A0A251S2R9, A0A251U0W0, A0A251VQ89
Protein Sip5/DA2, and UBC13-MMS2 complex: MMZ1, A0A251SD62, A0A251SV05, A0A251T9J8, A0A251TLU8
Mixed, incl. Cullin family protein binding, and Cullin: A0A251RLU8, A0A251RMX6, A0A251RNP7, A0A251RUT2, RBX1A, A0A251RXX7, ECR1, FBX2, ASK14, ASK11, A0A251S831, A0A251SCM3, A0A251SD24, A0A251SH08, A0A251SHA0, A0A251SHJ2, A0A251SHK1, A0A251SHV9, A0A251SIK6, C3H17, DCNL2, A0A251SU68, A0A251SUL1, A0A251SVV4, A0A251SWC1, ATCUL1, DCNL4, A0A251T1F8, A0A251T1W4, A0A251T373, A0A251T406, A0A251TK32, A0A251TLJ8, A0A251TQ01, A0A251TUV6, A0A251TXL5, A0A251TY80, A0A251U016, A0A251U034, A0A251U0P6, A0A251U8M4, A0A251UD17, AXR1, A0A251URA5, ATFBP7, CCNAL, A0A251UYQ6, A0A251V299, A0A251V377, A0A251V802, A0A251V8P6, A0A251VA36, A0A251VAJ7, A0A251VDZ4, A0A251VFI2, A0A251VFX3, CCA21-2, CUL3A, A0A251VMX6
